Organism: Homo sapiens

Predicted complexes listed under this subunit:
ZNF816, [this subunit] [hu.MAP3]
ZNF44, TRIB3, [this subunit] [hu.MAP3]
ZNF785, TRIO, BEND3, [this subunit] [hu.MAP2]
ZNF44, TRIB3, [this subunit], ZNF490 [hu.MAP3]
ZNF785, TRIO, BEND3, DOCK6, [this subunit] [hu.MAP2]

Subunit: SMARCAD1